One subsystem of EMBL GEMs Ferrimonas kyonanensis DSM 18153, a genome-scale metabolic model of Ferrimonas kyonanensis DSM 18153: 19 reactions and 22 genes.
The model file names no subsystems; reactions are grouped by the subsystem or pathway that their identifiers have in BiGG, VMH, KEGG or MetaCyc, so a group may be only a fragment of its pathway.

1. 3-deoxy-D-arabino-heptulosonate 7-phosphate synthetase, EC 2.5.1.54
   D-Erythrose 4-phosphate + H2O + Phosphoenolpyruvate -> 2-Dehydro-3-deoxy-D-arabino-heptonate 7-phosphate + Phosphate  (cytosol)
   Genes: WP_028112197.1 or WP_028112966.1 or WP_028113591.1 or WP_028113982.1

2. 3-dehydroquinate synthase, EC 4.2.3.4
   2-Dehydro-3-deoxy-D-arabino-heptonate 7-phosphate -> 3-Dehydroquinate + Phosphate  (cytosol)
   Genes: WP_028112802.1

3. 3-dehydroquinate dehydratase, irreversible, EC 4.2.1.10
   3-Dehydroquinate -> 3-Dehydroshikimate + H2O  (cytosol)
   Genes: WP_028111587.1

4. Shikimate dehydrogenase, EC 1.1.1.282
   3-Dehydroshikimate + H+ + Nicotinamide adenine dinucleotide phosphate - reduced <-> Nicotinamide adenine dinucleotide phosphate + Shikimate  (cytosol)
   Genes: WP_028113160.1

5. Shikimate kinase, EC 2.7.1.71
   ATP + Shikimate -> ADP + H+ + Shikimate 5-phosphate  (cytosol)
   Genes: WP_028112801.1

6. 3-phosphoshikimate 1-carboxyvinyltransferase, EC 2.5.1.19
   Phosphoenolpyruvate + Shikimate 5-phosphate <-> 5-O-(1-Carboxyvinyl)-3-phosphoshikimate + Phosphate  (cytosol)
   Genes: WP_028112737.1

7. Chorismate synthase, EC 4.2.3.5
   5-O-(1-Carboxyvinyl)-3-phosphoshikimate -> Chorismate + Phosphate  (cytosol)
   Genes: WP_028114667.1

8. Anthranilate synthase, EC 4.1.3.27
   Chorismate + L-Glutamine -> Anthranilate + L-Glutamate + H+ + Pyruvate  (cytosol)
   Genes: WP_028112968.1 and WP_035415804.1

9. Anthranilate phosphoribosyltransferase, EC 2.4.2.18
   Anthranilate + 5-Phospho-alpha-D-ribose 1-diphosphate -> Diphosphate + N-(5-Phospho-D-ribosyl)anthranilate  (cytosol)
   Genes: WP_028112968.1

10. Phosphoribosylanthranilate isomerase (irreversible), EC 5.3.1.24
   N-(5-Phospho-D-ribosyl)anthranilate -> 1-(2-Carboxyphenylamino)-1-deoxy-D-ribulose 5-phosphate  (cytosol)
   Genes: WP_028112969.1

11. Indole-3-glycerol-phosphate synthase, EC 4.1.1.48
   1-(2-Carboxyphenylamino)-1-deoxy-D-ribulose 5-phosphate + H+ -> C'-(3-Indolyl)-glycerol 3-phosphate + CO2 + H2O  (cytosol)
   Genes: WP_028112969.1

12. Tryptophan synthase (indoleglycerol phosphate), EC 4.2.1.20
   C'-(3-Indolyl)-glycerol 3-phosphate + L-Serine -> Glyceraldehyde 3-phosphate + H2O + L-Tryptophan  (cytosol)
   Genes: WP_028112970.1 and WP_028112971.1

13. Tryptophan synthase (indoleglycerol phosphate), EC 4.2.1.20
   C'-(3-Indolyl)-glycerol 3-phosphate -> Glyceraldehyde 3-phosphate + Indole  (cytosol)
   Genes: WP_028112970.1 and WP_028112971.1

14. Tryptophan synthase (indole), EC 4.2.1.20
   Indole + L-Serine -> H2O + L-Tryptophan  (cytosol)
   Genes: WP_035415794.1 or (WP_028112970.1 and WP_028112971.1)

15. Phenylalanine transaminase, EC 2.6.1.9
   2-Oxoglutarate + L-Phenylalanine <-> L-Glutamate + Phenylpyruvate  (cytosol)
   Genes: WP_028111268.1 or WP_028112736.1 or WP_028114843.1 or WP_028114872.1

16. Tyrosine transaminase, EC 2.6.1.1, 2.6.1.5, 2.6.1.57
   2-Oxoglutarate + L-Tyrosine <-> 3-(4-Hydroxyphenyl)pyruvate + L-Glutamate  (cytosol)
   Genes: WP_028112736.1 or WP_028114843.1 or WP_028114872.1

17. Chorismate mutase, EC 5.4.99.5
   Chorismate -> Prephenate  (cytosol)
   Genes: WP_028112966.1 or WP_028113981.1 or WP_051252802.1

18. Prephenate dehydrogenase, EC 1.3.1.12
   Nicotinamide adenine dinucleotide + Prephenate -> 3-(4-Hydroxyphenyl)pyruvate + CO2 + Nicotinamide adenine dinucleotide - reduced  (cytosol)
   Genes: WP_028113981.1

19. Prephenate dehydratase, EC 4.2.1.91
   H+ + Prephenate -> CO2 + H2O + Phenylpyruvate  (cytosol)
   Genes: WP_051252802.1

Genes: WP_028112968.1, WP_035415804.1, WP_028112966.1, WP_028113981.1, WP_051252802.1, WP_028114667.1, WP_028112197.1, WP_028113591.1, WP_028113982.1, WP_028112802.1, WP_028111587.1, WP_028112969.1, WP_028111268.1, WP_028112736.1, WP_028114843.1, WP_028114872.1, WP_028112737.1, WP_028113160.1, WP_028112801.1, WP_028112970.1, WP_028112971.1, WP_035415794.1

Subsystem: Tyrosine, Tryptophan, and Phenylalanine Metabolism